One subsystem of AGORA2 Anaerostipes hadrus ERR1022288, a genome-scale metabolic model of Anaerostipes hadrus ERR1022288, version 2.01: 4 reactions and 3 genes.

- Acetyl-CoA + L-glutamate => N-acetyl-L-glutamate(2-) + Coenzyme A + proton in the cytosol. N-acetylglutamate synthase (EC 2.3.1.1), encoded by ERR1022288.contigs.RAST.CDS.877.
- 2-acetamido-5-oxopentanoate + Nicotinamide adenine dinucleotide phosphate + hydrogenphosphate <=> N-acetyl-L-gamma-glutamyl phosphate(3-) + proton + Nicotinamide adenine dinucleotide phosphate - reduced in the cytosol. N-acetyl-g-glutamyl-phosphate reductase (EC 1.2.1.38), encoded by ERR1022288.contigs.RAST.CDS.876.
- L-Glutamate 5-semialdehyde => 1-Pyrroline-5-carboxylate + Water + proton in the cytosol. L-Glutamate 5-Semialdehyde Dehydratase (Spontaneous), no gene assigned.
- Carbamoyl phosphate + Ornithine <=> L-citrulline + proton + hydrogenphosphate in the cytosol. ornithine carbamoyltransferase (EC 2.1.3.3), encoded by ERR1022288.contigs.RAST.CDS.2160.

Genes: ERR1022288.contigs.RAST.CDS.877, ERR1022288.contigs.RAST.CDS.876, ERR1022288.contigs.RAST.CDS.2160

Subsystem: Urea cycle